Pantothenate and CoA biosynthesis in unclassified Clostridiales 4 (metagenomic species pangenome msp_0899)
Subsystem of Gut microbiome atlas model msp_0899, a genome-scale metabolic model of unclassified Clostridiales 4 (metagenomic species pangenome msp_0899). It holds 8 reactions.
The model file names no subsystems; reactions are grouped by the subsystem or pathway that their identifiers have in BiGG, VMH, KEGG or MetaCyc, so a group may be only a fragment of its pathway.

1. (R)-Pantoate:NADP+ 2-oxidoreductase (rxn01790), EC 1.1.1.169
   NADPH + H+ + 2-Dehydropantoate -> NADP + Pantoate  (cytosol)

2. ATP:pantothenate 4'-phosphotransferase (rxn02128), EC 2.7.1.33, 2.7.1.34
   ATP + Pantetheine -> ADP + Phosphopantetheine  (cytosol)

3. ATP:pantetheine-4'-phosphate adenylyltransferase (rxn02175), EC 2.7.7.3
   ATP + Phosphopantetheine <-> PPi + Dephospho-CoA  (cytosol)

4. ATP:dephospho-CoA 3'-phosphotransferase (rxn00100), EC 2.7.1.24
   ATP + Dephospho-CoA -> ADP + CoA  (cytosol)

5. ATP:pantothenate 4'-phosphotransferase (rxn03047), EC 2.7.1.33
   ATP + N-Pantothenoylcysteine <-> ADP + (R)-4'-Phosphopantothenoyl-L-cysteine  (cytosol)

6. N-[(R)-4'-Phosphopantothenoyl]-L-cysteine carboxy-lyase (rxn02341), EC 4.1.1.36
   H+ + (R)-4'-Phosphopantothenoyl-L-cysteine -> CO2 + Phosphopantetheine  (cytosol)

7. CoA:apo-[acyl-carrier-protein] pantetheinephosphotransferase (rxn06023), EC 2.7.8.7
   CoA + apo-ACP -> Adenosine 3-5-bisphosphate + ACP  (cytosol)

8. ATP:pantothenate 4'-phosphotransferase (rxn12510), EC 2.7.1.33
   ATP + PAN -> ADP + 4-phosphopantothenate  (cytosol)